Glyoxylate and dicarboxylate metabolism - Thermococcus eurythermalis
KEGG pathway teu00630
Organism: Thermococcus eurythermalis (Prokaryotes > Archaea > Methanobacteriota > Thermococcus)
Genes are placed on KEGG's reference pathway by orthology. The organism may not use every step.
Class: Metabolism > Carbohydrate metabolism

## Propanoyl-CoA metabolism, propanoyl-CoA => succinyl-CoA (module M00741, partly present)
(1) Propanoyl-CoA => (S)-Methylmalonyl-CoA. Reaction R01859. No gene is listed for this step.
(2) (S)-Methylmalonyl-CoA => (R)-Methylmalonyl-CoA. (R)-Methylmalonyl-CoA <=> (S)-Methylmalonyl-CoA (R02765, EC 5.1.99.1). Catalysed by methylmalonyl-CoA/ethylmalonyl-CoA epimerase: TEU_10390.
(3) (R)-Methylmalonyl-CoA <=> Succinyl-CoA (R00833, EC 5.4.99.2). Catalysed by methylmalonyl-CoA mutase, N-terminal domain: TEU_11255; methylmalonyl-CoA mutase, C-terminal domain: TEU_10380.

## Further reactions
* Acetyl-CoA => Acetoacetyl-CoA. 2 Acetyl-CoA <=> CoA + Acetoacetyl-CoA (R00238, EC 2.3.1.9). Catalysed by acetyl-CoA C-acetyltransferase: TEU_00575.
* (2S)-Ethylmalonyl-CoA <=> (2R)-Ethylmalonyl-CoA (R09979, EC 5.1.99.1). Catalysed by methylmalonyl-CoA/ethylmalonyl-CoA epimerase: TEU_10390.
* D-Ribulose 1,5-bisphosphate => 2-Phosphoglycolate + 3-Phospho-D-glycerate. D-Ribulose 1,5-bisphosphate + Oxygen <=> 3-Phospho-D-glycerate + 2-Phosphoglycolate (R03140, EC 4.1.1.39). Catalysed by ribulose-bisphosphate carboxylase large chain: TEU_00235.
* 2-Phosphoglycolate => Glycolate. 2-Phosphoglycolate + H2O <=> Glycolate + Orthophosphate (R01334, EC 3.1.3.18). Catalysed by phosphoglycolate phosphatase: TEU_06845.
* Glycine => L-Serine. 5,10-Methylenetetrahydrofolate + Glycine + H2O <=> Tetrahydrofolate + L-Serine (R00945, EC 2.1.2.1). Catalysed by glycine hydroxymethyltransferase: TEU_09110.
* Hydroxypyruvate => D-Glycerate. D-Glycerate + NAD+ <=> Hydroxypyruvate + NADH + H+ (R01388, EC 1.1.1.26). Catalysed by glyoxylate reductase: TEU_09420.
* Glycine => Ammonia. Glycine + Tetrahydrofolate + NAD+ <=> 5,10-Methylenetetrahydrofolate + Ammonia + CO2 + NADH + H+ (R01221, EC 1.4.1.27). Catalysed by glycine cleavage system P protein (glycine dehydrogenase) subunit 1: TEU_05865; glycine cleavage system P protein (glycine dehydrogenase) subunit 2: TEU_05860; glycine cleavage system T protein (aminomethyltransferase): TEU_01595; glycine cleavage system H protein: TEU_00440.
* Formate <=> CO2. Formate + NAD+ <=> H+ + CO2 + NADH (R00519, EC 1.17.1.9). Catalysed by formate dehydrogenase iron-sulfur subunit: TEU_09750, TEU_06130.
* Glycolate <=> Glyoxylate. Glycolate + NAD+ <=> Glyoxylate + NADH + H+ (R00717, EC 1.1.1.26). Catalysed by glyoxylate reductase: TEU_09420.
* L-Glutamate => L-Glutamine. ATP + L-Glutamate + Ammonia <=> ADP + Orthophosphate + L-Glutamine (R00253, EC 6.3.1.2). Catalysed by glutamine synthetase: TEU_03225.

## Modules complete in this genome
* Pentose bisphosphate pathway (nucleoside degradation), archaea, nucleoside/NMP => 3-PGA/glycerone phosphate (M00968)
